L-lysine biosynthesis via DAP pathway in Methylococcus capsulatus str. Bath

Class: Amino-acid biosynthesis. Proteins placed by automatic annotation (unreviewed entries).

Sub-pathway: (S)-tetrahydrodipicolinate from L-aspartate
Step 1 of 4: aspartate kinase (EC 2.7.2.4). Genes: MCA0390 (Q60BS5)
  L-aspartate + ATP = 4-phospho-L-aspartate + ADP [RHEA:23776]
Step 2 of 4: aspartate-semialdehyde dehydrogenase (EC 1.2.1.11). Genes: asd (MCA2062, Q606F5)
  L-aspartate 4-semialdehyde + phosphate + NADP(+) = 4-phospho-L-aspartate + NADPH + H(+) [RHEA:24284]

Sub-pathway: DL-2,6-diaminopimelate from LL-2,6-diaminopimelate
Step 1 of 1: diaminopimelate epimerase (EC 5.1.1.7). Genes: dapF (MCA0859, Q60AJ4)
  (2S,6S)-2,6-diaminopimelate = meso-2,6-diaminopimelate [RHEA:15393]

Sub-pathway: L-lysine from DL-2,6-diaminopimelate
Step 1 of 1: diaminopimelate decarboxylase (EC 4.1.1.20). Genes: lysA (MCA0858, Q60AJ5)
  meso-2,6-diaminopimelate + H(+) = L-lysine + CO2 [RHEA:15101]
